# CAMSAP2
Organism: Homo sapiens
Evidence: text mining, prediction, high-throughput screens or automatic expansion of pathway diagrams; not curated as such by hand
Identifier: Q08AD1
Protein name: Calmodulin-regulated spectrin-associated protein 2

Text-mined or predicted regulation:
1. Transcription factors without a cited paper, each regulates transcription of CAMSAP2: CTCF, ETS1, FOS, FOXA1, STAT1, TFAP2C, ZNF263 [PAZAR, DoRothEA confidence D]; EGR1 [HOCOMOCO, PAZAR, DoRothEA confidence C]; NCOA3, SOX11 [ReMap, DoRothEA confidence D]